Lysine degradation - Pseudomonas monsensis
KEGG pathway pmoe00310
Organism: Pseudomonas monsensis (Prokaryotes > Bacteria > other Gammaproteobacteria > Pseudomonas)
Projected from a reference pathway through KEGG orthologs, so not all of it need apply to this organism.
Class: Metabolism > Amino acid metabolism

## Lysine degradation, bacteria, L-lysine => glutarate => succinate/acetyl-CoA (module M00957, complete in this genome)
(1) L-Lysine => 5-Aminopentanamide. L-Lysine + Oxygen <=> 5-Aminopentanamide + CO2 + H2O (R00449, EC 1.13.12.2). Catalysed by lysine 2-monooxygenase: HV782_026615.
(2) 5-Aminopentanamide => 5-Aminopentanoate. 5-Aminopentanamide + H2O <=> 5-Aminopentanoate + Ammonia (R02273, EC 3.5.1.30). Catalysed by 5-aminopentanamidase: HV782_026620.
(3) 5-Aminopentanoate <=> 5-Oxopentanoate. 5-Aminopentanoate + 2-Oxoglutarate <=> 5-Oxopentanoate + L-Glutamate (R02274, EC 2.6.1.48). Catalysed by 4-aminobutyrate aminotransferase / (S)-3-amino-2-methylpropionate transaminase / 5-aminovalerate transaminase: HV782_023310; 5-aminovalerate/4-aminobutyrate aminotransferase: gabT (HV782_001990).
(4) 5-Oxopentanoate <=> Glutarate. 5-Oxopentanoate + NAD+ + H2O <=> Glutarate + NADH + H+ (R02401, EC 1.2.1.20). Catalysed by succinate-semialdehyde dehydrogenase / glutarate-semialdehyde dehydrogenase: gabD (HV782_001985), HV782_012470.
(5) Glutarate + 2-Oxoglutarate => (S)-2-Hydroxyglutarate + Succinate. Reaction R12216. No gene is listed for this step.
(6) (S)-2-Hydroxyglutarate => 2-Oxoglutarate. Reaction R12217. No gene is listed for this step.
(7) From the product of step 4: Glutarate => Glutaryl-CoA. Glutarate + Succinyl-CoA <=> Glutaryl-CoA + Succinate (R13035, EC 2.8.3.-). Catalysed by glutaryl-CoA transferase: HV782_001630.
(8) Glutaryl-CoA => Crotonoyl-CoA. Glutaryl-CoA + Electron-transferring flavoprotein <=> Crotonoyl-CoA + Reduced electron-transferring flavoprotein + CO2 (R02488, EC 1.3.8.6). Catalysed by glutaryl-CoA dehydrogenase: HV782_001625.
(9) Crotonoyl-CoA => (S)-3-Hydroxybutanoyl-CoA. (S)-3-Hydroxybutanoyl-CoA <=> Crotonoyl-CoA + H2O (R03026, EC 4.2.1.17). Catalysed by enoyl-CoA hydratase: HV782_015575; 3-hydroxyacyl-CoA dehydrogenase / enoyl-CoA hydratase / 3-hydroxybutyryl-CoA epimerase: HV782_009780; 3-hydroxyacyl-CoA dehydrogenase / enoyl-CoA hydratase / 3-hydroxybutyryl-CoA epimerase / enoyl-CoA isomerase: fadB (HV782_019835).
(10) (S)-3-Hydroxybutanoyl-CoA <=> Acetoacetyl-CoA. (S)-3-Hydroxybutanoyl-CoA + NAD+ <=> Acetoacetyl-CoA + NADH + H+ (R01975, EC 1.1.1.35). Catalysed by 3-hydroxyacyl-CoA dehydrogenase / enoyl-CoA hydratase / 3-hydroxybutyryl-CoA epimerase: HV782_009780; 3-hydroxyacyl-CoA dehydrogenase / enoyl-CoA hydratase / 3-hydroxybutyryl-CoA epimerase / enoyl-CoA isomerase: fadB.
(11) Acetoacetyl-CoA => Acetyl-CoA. 2 Acetyl-CoA <=> CoA + Acetoacetyl-CoA (R00238, EC 2.3.1.9). Catalysed by acetyl-CoA C-acetyltransferase: HV782_004275, HV782_009775, HV782_011700, HV782_015585.

## Lysine degradation, bacteria, L-lysine => D-lysine => succinate (module M00960, partly present)
(1) L-Lysine <=> D-Lysine (R00460, EC 5.1.1.10). Catalysed by amino-acid racemase: HV782_016190.
(2) D-Lysine => 6-Amino-2-oxohexanoate. Reaction R13034. No gene is listed for this step.
(3) 6-Amino-2-oxohexanoate => Delta1-Piperideine-2-carboxylate. 6-Amino-2-oxohexanoate <=> Delta1-Piperideine-2-carboxylate + H2O (R04175). Non-enzymatic.
(4) Delta1-Piperideine-2-carboxylate => L-Pipecolate. L-Pipecolate + NADP+ <=> Delta1-Piperideine-2-carboxylate + NADPH + H+ (R02203, EC 1.5.1.21). Catalysed by delta1-piperideine-2-carboxylate reductase: HV782_015910.
(5) L-Pipecolate => (S)-2,3,4,5-Tetrahydropyridine-2-carboxylate. (S)-2,3,4,5-Tetrahydropyridine-2-carboxylate <=> L-Pipecolate (R08414). Catalysed by L-pipecolate oxidase: HV782_003770.
(6) (S)-2,3,4,5-Tetrahydropyridine-2-carboxylate => L-2-Aminoadipate 6-semialdehyde. Reaction R02317. No gene is listed for this step.
(7) L-2-Aminoadipate 6-semialdehyde <=> L-2-Aminoadipate (R13037). Catalysed by L-aminoadipate-semialdehyde dehydrogenase: HV782_003765.
(8) L-2-Aminoadipate <=> 2-Oxoadipate. Reaction R01939. No gene is listed for this step.
(9) 2-Oxoadipate => (R)-2-Hydroxyglutarate. 2-Oxoadipate + Oxygen <=> (R)-2-Hydroxyglutarate + CO2 (R13011, EC 1.13.11.93). Catalysed by 2-oxoadipate dioxygenase/decarboxylase: HV782_011550.
(10) (R)-2-Hydroxyglutarate <=> 2-Oxoglutarate (R13036, EC 1.1.-.-). Catalysed by (R)-2-hydroxyglutarate dehydrogenase: HV782_012525.
(11) 2-Oxoglutarate => Succinate. Reaction R12216. No gene is listed for this step.

## Further reactions
[Dihydrolipoyllysine-residue succinyltransferase] S-glutaryldihydrolipoyllysine => Glutaryl-CoA. Glutaryl-CoA + Enzyme N6-(dihydrolipoyl)lysine <=> CoA + [Dihydrolipoyllysine-residue succinyltransferase] S-glutaryldihydrolipoyllysine (R02571, EC 2.3.1.61). Catalysed by 2-oxoglutarate dehydrogenase E2 component (dihydrolipoamide succinyltransferase): odhB (HV782_009100).
Enzyme N6-(dihydrolipoyl)lysine => Enzyme N6-(lipoyl)lysine. Enzyme N6-(dihydrolipoyl)lysine + NAD+ <=> Enzyme N6-(lipoyl)lysine + NADH + H+ (R07618, EC 1.8.1.4). Catalysed by dihydrolipoyl dehydrogenase: lpdA (HV782_000850), lpdA (HV782_009105), lpdA (HV782_017965).
5-Aminopentanal => 5-Aminopentanoate. 5-Aminopentanal + NAD+ + H2O <=> 5-Aminopentanoate + NADH + H+ (R12215, EC 1.2.1.19). Catalysed by aminobutyraldehyde dehydrogenase: HV782_006290, HV782_006315.
4-Trimethylammoniobutanoate => Carnitine. 4-Trimethylammoniobutanoate + 2-Oxoglutarate + Oxygen <=> Carnitine + Succinate + CO2 (R02397, EC 1.14.11.1). Catalysed by gamma-butyrobetaine dioxygenase: HV782_027010.

## Compounds on the reference map, across all species
Acetyl-CoA; 2-Oxoglutarate; Glycine; Succinate; L-Lysine; Thiamin diphosphate; Butanoyl-CoA; Acetoacetate; 2-Oxoadipate; Acetoacetyl-CoA; L-Pipecolate; 5-Aminopentanoate; N6-(L-1,3-Dicarboxypropyl)-L-lysine; (S)-2,3,4,5-Tetrahydropyridine-2-carboxylate; Carnitine; Glutarate; Glutaryl-CoA; D-Lysine; Crotonoyl-CoA; L-2-Aminoadipate; 5-Aminopentanamide; (R)-2-Hydroxyglutarate; (3S)-3,6-Diaminohexanoate; (S)-3-Hydroxybutanoyl-CoA; 4-Trimethylammoniobutanal; 4-Trimethylammoniobutanoate; (3S,5S)-3,5-Diaminohexanoate; Procollagen 5-hydroxy-L-lysine; (3S)-3-Hydroxy-N6,N6,N6-trimethyl-L-lysine; Cadaverine; Protein lysine; N6-Acetyl-L-lysine; 5-Acetamidopentanoate; (S)-2-Hydroxyglutarate; 6-Amino-2-oxohexanoate; 5-Oxopentanoate; 5-Phosphooxy-L-lysine; (S)-5-Amino-3-oxohexanoic acid; N6,N6,N6-Trimethyl-L-lysine; D-Lysopine; L-2-Aminoadipate 6-semialdehyde; Delta1-Piperideine-2-carboxylate; 5-(D-Galactosyloxy)-L-lysine-procollagen; (2R,5S)-2,5-Diaminohexanoate; L-3-Aminobutyryl-CoA; Protein N6-methyl-L-lysine; Protein N6,N6-dimethyl-L-lysine; Protein N6,N6,N6-trimethyl-L-lysine; 6-Acetamido-2-oxohexanoate; 2-Amino-5-oxohexanoate; [Dihydrolipoyllysine-residue succinyltransferase] S-glutaryldihydrolipoyllysine; 5-Aminopentanal; Enzyme N6-(lipoyl)lysine; Enzyme N6-(dihydrolipoyl)lysine; L-Hydroxylysine; 4-Carboxy-1-hydroxybutyryl-ThPP

## Modules complete in this genome
Lysine degradation, bacteria, L-lysine => glutarate => succinate/acetyl-CoA (M00957)

## Related pathways
Citrate cycle (TCA cycle); Lysine biosynthesis; Biotin metabolism
